RNA processing > RNA modification > tRNA methylation > TRM6-TRM61 tRNA adenosine-methyltransferase complex
Oropetium thomaeum, MapMan bin assignment (PLAZA 5.0)

Identifier: 16.5.7.1
Parent bin: RNA processing > RNA modification > tRNA methylation
Child terms with annotated genes: RNA processing > RNA modification > tRNA methylation > TRM6-TRM61 tRNA adenosine-methyltransferase complex > component TRM61 (3); RNA processing > RNA modification > tRNA methylation > TRM6-TRM61 tRNA adenosine-methyltransferase complex > component TRM6 (1)

RNA processing > RNA modification > tRNA methylation > TRM6-TRM61 tRNA adenosine-methyltransferase complex > component TRM61 (3):
Ot_Chr10_gn30152, Ot_Chr3_gn33781, Ot_Chr6_g08929

RNA processing > RNA modification > tRNA methylation > TRM6-TRM61 tRNA adenosine-methyltransferase complex > component TRM6 (1):
Ot_Chr6_gn37215
